Phosphatidylinositol phosphate biosynthesis in Amphiprion percula

Class: Phospholipid metabolism. Proteins placed by automatic annotation (unreviewed entries).

Member: phosphatidylinositol-4,5-bisphosphate 3-kinase (EC 2.7.1.153). Genes: ENSAPEG00000021824.1 (A0A3P8U612)
  a 1,2-diacyl-sn-glycero-3-phospho-(1D-myo-inositol-4,5-bisphosphate) + ATP = a 1,2-diacyl-sn-glycero-3-phospho-(1D-myo-inositol-3,4,5-trisphosphate) + ADP + H(+) [RHEA:21292]
Member: phosphatidylinositol-4,5-bisphosphate 3-kinase (EC 2.7.1.153); non-specific serine/threonine protein kinase (EC 2.7.11.1); phosphatidylinositol 3-kinase (EC 2.7.1.137); phosphatidylinositol-4-phosphate 3-kinase (EC 2.7.1.154). Genes: ENSAPEG00000022612.1 (A0A3P8U060)
  a 1,2-diacyl-sn-glycero-3-phospho-(1D-myo-inositol-4,5-bisphosphate) + ATP = a 1,2-diacyl-sn-glycero-3-phospho-(1D-myo-inositol-3,4,5-trisphosphate) + ADP + H(+) [RHEA:21292]
  L-seryl-[protein] + ATP = O-phospho-L-seryl-[protein] + ADP + H(+) [RHEA:17989]
  a 1,2-diacyl-sn-glycero-3-phospho-(1D-myo-inositol) + ATP = a 1,2-diacyl-sn-glycero-3-phospho-(1D-myo-inositol-3-phosphate) + ADP + H(+) [RHEA:12709]
  a 1,2-diacyl-sn-glycero-3-phospho-(1D-myo-inositol 4-phosphate) + ATP = a 1,2-diacyl-sn-glycero-3-phospho-(1D-myo-inositol-3,4-bisphosphate) + ADP + H(+) [RHEA:18373]
Member: phosphatidylinositol-4,5-bisphosphate 3-kinase (EC 2.7.1.153); non-specific serine/threonine protein kinase (EC 2.7.11.1); phosphatidylinositol 3-kinase (EC 2.7.1.137). Genes: ENSAPEG00000021120.1 (A0A3P8TUH0)
  a 1,2-diacyl-sn-glycero-3-phospho-(1D-myo-inositol-4,5-bisphosphate) + ATP = a 1,2-diacyl-sn-glycero-3-phospho-(1D-myo-inositol-3,4,5-trisphosphate) + ADP + H(+) [RHEA:21292]
  L-seryl-[protein] + ATP = O-phospho-L-seryl-[protein] + ADP + H(+) [RHEA:17989]
  a 1,2-diacyl-sn-glycero-3-phospho-(1D-myo-inositol) + ATP = a 1,2-diacyl-sn-glycero-3-phospho-(1D-myo-inositol-3-phosphate) + ADP + H(+) [RHEA:12709]
  1-octadecanoyl-2-(5Z,8Z,11Z,14Z)-eicosatetraenoyl-sn-glycero-3-phospho-1D-myo-inositol 4,5-bisphosphate + ATP = 1-octadecanoyl-2-(5Z,8Z,11Z,14Z-eicosatetraenoyl)-sn-glycero-3-phospho-(1D-myo-inositol 3,4,5-triphosphate) + ADP + H(+) [RHEA:43396]
  1,2-dioctanoyl-sn-glycero-3-phospho-(1D-myo-inositol-4,5-bisphosphate) + ATP = 1,2-dioctanoyl-sn-glycero-3-phospho-(1D-myo-inositol-3,4,5-trisphosphate) + ADP + H(+) [RHEA:55632]
Member: phosphatidylinositol-4,5-bisphosphate 3-kinase (EC 2.7.1.153); non-specific serine/threonine protein kinase (EC 2.7.11.1). Genes: ENSAPEG00000000351.1 (A0A3P8RK47)
  a 1,2-diacyl-sn-glycero-3-phospho-(1D-myo-inositol-4,5-bisphosphate) + ATP = a 1,2-diacyl-sn-glycero-3-phospho-(1D-myo-inositol-3,4,5-trisphosphate) + ADP + H(+) [RHEA:21292]
  L-seryl-[protein] + ATP = O-phospho-L-seryl-[protein] + ADP + H(+) [RHEA:17989]
  1-octadecanoyl-2-(5Z,8Z,11Z,14Z)-eicosatetraenoyl-sn-glycero-3-phospho-1D-myo-inositol 4,5-bisphosphate + ATP = 1-octadecanoyl-2-(5Z,8Z,11Z,14Z-eicosatetraenoyl)-sn-glycero-3-phospho-(1D-myo-inositol 3,4,5-triphosphate) + ADP + H(+) [RHEA:43396]
Member: phosphatidylinositol-4,5-bisphosphate 3-kinase (EC 2.7.1.153); non-specific serine/threonine protein kinase (EC 2.7.11.1); phosphatidylinositol 3-kinase (EC 2.7.1.137). Genes: ENSAPEG00000004051.1 (A0A3P8S2B9)
  a 1,2-diacyl-sn-glycero-3-phospho-(1D-myo-inositol-4,5-bisphosphate) + ATP = a 1,2-diacyl-sn-glycero-3-phospho-(1D-myo-inositol-3,4,5-trisphosphate) + ADP + H(+) [RHEA:21292]
  L-seryl-[protein] + ATP = O-phospho-L-seryl-[protein] + ADP + H(+) [RHEA:17989]
  1-octadecanoyl-2-(5Z,8Z,11Z,14Z)-eicosatetraenoyl-sn-glycero-3-phospho-1D-myo-inositol 4,5-bisphosphate + ATP = 1-octadecanoyl-2-(5Z,8Z,11Z,14Z-eicosatetraenoyl)-sn-glycero-3-phospho-(1D-myo-inositol 3,4,5-triphosphate) + ADP + H(+) [RHEA:43396]
  a 1,2-diacyl-sn-glycero-3-phospho-(1D-myo-inositol) + ATP = a 1,2-diacyl-sn-glycero-3-phospho-(1D-myo-inositol-3-phosphate) + ADP + H(+) [RHEA:12709]
  1,2-dioctanoyl-sn-glycero-3-phospho-(1D-myo-inositol-4,5-bisphosphate) + ATP = 1,2-dioctanoyl-sn-glycero-3-phospho-(1D-myo-inositol-3,4,5-trisphosphate) + ADP + H(+) [RHEA:55632]
